Organism: Citrus clementina
Source: MapMan bin assignment (PLAZA 5.0)

Genes assigned to this bin (1):
- LOC18048251 (CRAL-TRIO domain-containing protein C3H8.02)

MapMan bin: Photosynthesis > photophosphorylation > photosystem II > assembly > thylakoid biogenesis factor (CPSFL1)
Identifier: 1.1.1.3.25
Parent bin: Photosynthesis > photophosphorylation > photosystem II > assembly
